Glycine biosynthesis I

Organism: Vigna unguiculata
Source: Plant Reactome R-VUN-1119311; GO: glycine biosynthetic process (GO:0006545)

Inferred computationally, by protein orthology, from the curated rice pathway; names of forms and residue numbers follow that pathway's proteins.

Parent pathway: Amino acid biosynthesis

Steps:

Step 1: Glycine hydroxymethyltransferase
Reaction: L-Ser + THF => 5,10-methylene-THF + Gly + H2O
Location: cytosol
Catalyst: Homologues of SHMT [mitochondrial matrix], glycine hydroxymethyltransferase activity (EC 2.1.2.1)
Where:
  L-Ser = L-serine zwitterion
  THF = (6S)-5,6,7,8-tetrahydrofolate(2-)
  5,10-methylene-THF = (6R)-5,10-methylenetetrahydrofolic acid
  Gly = glycine zwitterion
  Homologues of SHMT = any of Vigun09g171500.v1.2, Vigun06g233800.v1.2
Follows, from another pathway: dihydrofolate reductase (in Tetrahydrofolate biosynthesis I)
Leads on, in another pathway, to: folylpolyglutamate synthetase (in Folate polyglutamylation I); Formate--tetrahydrofolate ligase (in Folate polyglutamylation I); a 5,10-methylene-tetrahydrofolate+L-glutamate+ATP->a 5,10-methylene-tetrahydrofolate+phosphate+ADP (in Folate polyglutamylation I)

Members (2): Vigun06g233800.v1.2, Vigun09g171500.v1.2